NAD(+) biosynthesis in Anaerocolumna jejuensis DSM 15929

Class: Cofactor biosynthesis. Proteins placed by automatic annotation (unreviewed entries).

Sub-pathway: iminoaspartate from L-aspartate (oxidase route)
Step 1 of 1: L-aspartate oxidase (EC 1.4.3.16). Genes: SAMN02745136_01709 (A0A1M6PS32)
  L-aspartate + O2 = iminosuccinate + H2O2 [RHEA:25876]

Sub-pathway: nicotinate D-ribonucleotide from nicotinate
Step 1 of 1: nicotinate phosphoribosyltransferase (EC 6.3.4.21). Genes: SAMN02745136_02365 (A0A1M6S0Y9)
  5-phospho-alpha-D-ribose 1-diphosphate + nicotinate + ATP + H2O = nicotinate beta-D-ribonucleotide + ADP + phosphate + diphosphate [RHEA:36163]

Sub-pathway: nicotinate D-ribonucleotide from quinolinate
Step 1 of 1: nicotinate-nucleotide diphosphorylase (carboxylating) (EC 2.4.2.19). Genes: SAMN02745136_01708 (A0A1M6PRX7)
  nicotinate beta-D-ribonucleotide + CO2 + diphosphate = quinolinate + 5-phospho-alpha-D-ribose 1-diphosphate + 2 H(+) [RHEA:12733]

Sub-pathway: deamido-NAD(+) from nicotinate D-ribonucleotide
Step 1 of 1: nicotinate-nucleotide adenylyltransferase (EC 2.7.7.18). Genes: nadD (SAMN02745136_00182, A0A1M6JRR1)
  nicotinate beta-D-ribonucleotide + ATP + H(+) = deamido-NAD(+) + diphosphate [RHEA:22860]

Sub-pathway: NAD(+) from deamido-NAD(+) (L-Gln route)
Step 1 of 1: NAD(+) synthase (glutamine-hydrolyzing) (EC 6.3.5.1). Genes: nadE (SAMN02745136_03398, A0A1M6VFA5)
  deamido-NAD(+) + L-glutamine + ATP + H2O = L-glutamate + AMP + diphosphate + NAD(+) + H(+) [RHEA:24384]

Not placed at a step:
Other members. Genes: SAMN02745136_01710 (A0A1M6PSC2)
